Organism: Hordeum vulgare
Source: MapMan bin assignment (PLAZA 5.0)

Genes assigned to this bin (1):
- Horvu_MOREX_6H01G343900

MapMan bin: Cellular respiration > tricarboxylic acid cycle > succinyl-CoA ligase heterodimer > subunit beta
Identifier: 2.3.5.2
Parent bin: Cellular respiration > tricarboxylic acid cycle > succinyl-CoA ligase heterodimer
